L-threonine degradation via oxydo-reductase pathway in Ephemeroptericola cinctiostellae

Class: Amino-acid degradation. Proteins placed by automatic annotation (unreviewed entries).

Sub-pathway: glycine from L-threonine
Step 1 of 2: L-threonine 3-dehydrogenase (EC 1.1.1.103). Genes: tdh (DTO96_102292, A0A345DDU9)
  L-threonine + NAD(+) = (2S)-2-amino-3-oxobutanoate + NADH + H(+) [RHEA:13161]
Step 2 of 2: glycine C-acetyltransferase (EC 2.3.1.29). Genes: kbl (DTO96_102289, A0A345DDU6)
  glycine + acetyl-CoA = (2S)-2-amino-3-oxobutanoate + CoA [RHEA:20736]
